Lysine degradation - Burkholderia mallei NCTC 10247
KEGG pathway bmn00310
Organism: Burkholderia mallei NCTC 10247 (Prokaryotes > Bacteria > Betaproteobacteria > Burkholderia)
The steps and any description are KEGG's general ones. This genome's genes are matched to them by orthology.
Class: Metabolism > Amino acid metabolism

Reactions:
  5-Oxopentanoate <=> Glutarate. 5-Oxopentanoate + NAD+ + H2O <=> Glutarate + NADH + H+ (R02401, EC 1.2.1.20). Catalysed by succinate-semialdehyde dehydrogenase / glutarate-semialdehyde dehydrogenase: gabD (BMA10247_A0808).
  Glutarate => Glutaryl-CoA. Glutarate + Succinyl-CoA <=> Glutaryl-CoA + Succinate (R13035, EC 2.8.3.-). Catalysed by glutaryl-CoA transferase: BMA10247_0704.
  Glutaryl-CoA => Crotonoyl-CoA. Glutaryl-CoA + Electron-transferring flavoprotein <=> Crotonoyl-CoA + Reduced electron-transferring flavoprotein + CO2 (R02488, EC 1.3.8.6). Catalysed by glutaryl-CoA dehydrogenase: BMA10247_1931.
  Crotonoyl-CoA => (S)-3-Hydroxybutanoyl-CoA. (S)-3-Hydroxybutanoyl-CoA <=> Crotonoyl-CoA + H2O (R03026, EC 4.2.1.17). Catalysed by enoyl-CoA hydratase: BMA10247_A1899; 3-hydroxyacyl-CoA dehydrogenase / enoyl-CoA hydratase / 3-hydroxybutyryl-CoA epimerase: BMA10247_2730.
  (S)-3-Hydroxybutanoyl-CoA <=> Acetoacetyl-CoA. (S)-3-Hydroxybutanoyl-CoA + NAD+ <=> Acetoacetyl-CoA + NADH + H+ (R01975, EC 1.1.1.35). Catalysed by 3-hydroxyacyl-CoA dehydrogenase / enoyl-CoA hydratase / 3-hydroxybutyryl-CoA epimerase: BMA10247_2730.
  Acetoacetyl-CoA => Acetyl-CoA. 2 Acetyl-CoA <=> CoA + Acetoacetyl-CoA (R00238, EC 2.3.1.9). Catalysed by acetyl-CoA C-acetyltransferase: bktB (BMA10247_1076), phbA (BMA10247_1081), BMA10247_2277, BMA10247_2729.
  Delta1-Piperideine-2-carboxylate => L-Pipecolate. L-Pipecolate + NADP+ <=> Delta1-Piperideine-2-carboxylate + NADPH + H+ (R02203, EC 1.5.1.1, 1.5.1.21). Catalysed by delta1-piperideine-2-carboxylate reductase: BMA10247_A0876; 1-piperideine-2-carboxylate/1-pyrroline-2-carboxylate reductase [NAD(P)H]: BMA10247_A1031.
  L-2-Aminoadipate 6-semialdehyde <=> L-2-Aminoadipate (R13037). Catalysed by L-aminoadipate-semialdehyde dehydrogenase: BMA10247_A1631.
  [Dihydrolipoyllysine-residue succinyltransferase] S-glutaryldihydrolipoyllysine => Glutaryl-CoA. Glutaryl-CoA + Enzyme N6-(dihydrolipoyl)lysine <=> CoA + [Dihydrolipoyllysine-residue succinyltransferase] S-glutaryldihydrolipoyllysine (R02571, EC 2.3.1.61). Catalysed by 2-oxoglutarate dehydrogenase E2 component (dihydrolipoamide succinyltransferase): sucB (BMA10247_1001).
  Enzyme N6-(dihydrolipoyl)lysine => Enzyme N6-(lipoyl)lysine. Enzyme N6-(dihydrolipoyl)lysine + NAD+ <=> Enzyme N6-(lipoyl)lysine + NADH + H+ (R07618, EC 1.8.1.4). Catalysed by dihydrolipoyl dehydrogenase: lpdA_1 (BMA10247_1002), lpdA_2 (BMA10247_1500), lpdA_3 (BMA10247_A2299).
  5-Aminopentanal => 5-Aminopentanoate. 5-Aminopentanal + NAD+ + H2O <=> 5-Aminopentanoate + NADH + H+ (R12215, EC 1.2.1.19). Catalysed by aminobutyraldehyde dehydrogenase: BMA10247_A0846.
  D-Lysine <=> 6-Amino-2-oxohexanoate. D-Lysine + 2-Oxo acid <=> 6-Amino-2-oxohexanoate + D-Amino acid (R02851, EC 2.6.1.21). Catalysed by D-alanine transaminase: BMA10247_3191.
  Delta1-Piperideine-2-carboxylate => L-Pipecolate. L-Pipecolate + NAD+ <=> Delta1-Piperideine-2-carboxylate + NADH + H+ (R02201, EC 1.5.1.1). Catalysed by 1-piperideine-2-carboxylate/1-pyrroline-2-carboxylate reductase [NAD(P)H]: BMA10247_A1031.
  4-Trimethylammoniobutanal => 4-Trimethylammoniobutanoate. 4-Trimethylammoniobutanal + NAD+ + H2O <=> 4-Trimethylammoniobutanoate + NADH + H+ (R03283, EC 1.2.1.3). Catalysed by aldehyde dehydrogenase (NAD+): BMA10247_A1631, aldA (BMA10247_1063), BMA10247_1591.
